RNA biosynthesis > transcriptional regulation > transcription factor (MADS/AGL)
Cucumis sativus L., MapMan bin assignment (PLAZA 5.0)

Identifier: 15.5.14
Parent bin: RNA biosynthesis > transcriptional regulation

Genes assigned to this bin (48):
CsaV3_1G015790, CsaV3_1G017300, CsaV3_3G038110, CsaV3_7G006940, CsaV3_3G048150, CsaV3_2G019470, CsaV3_3G016620, CsaV3_6G006010, CsaV3_5G003360, CsaV3_1G009750, CsaV3_3G031900, CsaV3_3G016650, CsaV3_1G006220, CsaV3_6G045010, CsaV3_6G033790, CsaV3_4G014700, CsaV3_4G028880, CsaV3_2G016620, CsaV3_6G033800, CsaV3_6G051220, CsaV3_1G005580, CsaV3_6G044810, CsaV3_2G030300, CsaV3_1G032570, CsaV3_5G005600,
CsaV3_5G040370, CsaV3_6G008200, CsaV3_4G030750, CsaV3_4G000010, CsaV3_3G009400, CsaV3_3G045590, CsaV3_6G051590, CsaV3_1G006210, CsaV3_4G028010, CsaV3_4G010090, CsaV3_5G032860, CsaV3_3G045410, CsaV3_3G020270, CsaV3_UNG063480, CsaV3_1G038060, CsaV3_5G040310, CsaV3_6G052910, CsaV3_4G014770, CsaV3_1G032920, CsaV3_4G010080, CsaV3_6G015770, CsaV3_6G006020, CsaV3_6G008210
